Pathway: Cobalamin transport and metabolism - Chromobacterium vaccinii
KEGG pathway cvc04980
Organism: Chromobacterium vaccinii (Prokaryotes > Bacteria > Betaproteobacteria > Chromobacterium)
The steps and any description are KEGG's general ones. This genome's genes are matched to them by orthology.
Only part of this genome's gene assignments is listed here.
Class: Organismal Systems > Digestive system

Interactions and regulation (reference wiring, genes placed by orthology):
* BKX93_05275 [MMAB] activates Cob(II)alamin by binding.

Genes:
* BKX93_14405: methionine synthase [K00548; EC 2.1.1.13]
* BKX93_05275: ATP:cob(I)alamin adenosyltransferase [K00798; EC 2.5.1.17]
